Glycogen biosynthesis in Podila verticillata NRRL 6337

Class: Glycan biosynthesis. Proteins placed by automatic annotation (unreviewed entries).

Member: glycogen(starch) synthase (EC 2.4.1.11). Genes: MVEG_12142 (A0A086TJ61)
  [(1->4)-alpha-D-glucosyl](n) + UDP-alpha-D-glucose = [(1->4)-alpha-D-glucosyl](n+1) + UDP + H(+) [RHEA:18549]
